L-threonine biosynthesis in Neptuniibacter caesariensis

Class: Amino-acid biosynthesis. Proteins placed by automatic annotation (unreviewed entries).

Sub-pathway: L-threonine from L-aspartate
Step 1 of 5: aspartate kinase (EC 2.7.2.4). Genes: MED92_12124 (A0A7U8GQV1), MED92_08131 (A0A7U8GSZ9)
  L-aspartate + ATP = 4-phospho-L-aspartate + ADP [RHEA:23776]
Step 2 of 5: aspartate-semialdehyde dehydrogenase (EC 1.2.1.11). Genes: asd (MED92_04142, A0A7U8C578), asd (MED92_04137, A0A7U8C6S1)
  L-aspartate 4-semialdehyde + phosphate + NADP(+) = 4-phospho-L-aspartate + NADPH + H(+) [RHEA:24284]
Step 3 of 5: homoserine dehydrogenase (EC 1.1.1.3). Genes: MED92_07521 (A0A7U8GU90)
  L-homoserine + NAD(+) = L-aspartate 4-semialdehyde + NADH + H(+) [RHEA:15757]
Step 4 of 5: homoserine kinase (EC 2.7.1.39). Genes: thrB (MED92_00190, A0A7U8C1C3), thrB (MED92_05253, A0A7U8C6P0)
  L-homoserine + ATP = O-phospho-L-homoserine + ADP + H(+) [RHEA:13985]
Step 5 of 5: threonine synthase (EC 4.2.3.1). Genes: MED92_07526 (A0A7U8GTY9)
  O-phospho-L-homoserine + H2O = L-threonine + phosphate [RHEA:10840]
